A KEGG organism pathway
Organism: Mycoplasmopsis cynos (Prokaryotes > Bacteria > Mycoplasmatota > Mycoplasmopsis)
The steps and any description are KEGG's general ones. This genome's genes are matched to them by orthology.

[Reactions]
- Adenylyl-[sulfur-carrier protein] => Thiocarboxy-[sulfur-carrier protein]. [Enzyme]-S-sulfanylcysteine + Adenylyl-[sulfur-carrier protein] + Reduced acceptor <=> AMP + Thiocarboxy-[sulfur-carrier protein] + [Enzyme]-cysteine + Acceptor (R07461, EC 2.8.1.4). Catalysed by tRNA uracil 4-sulfurtransferase: MCYN0240 (MCYN_0240).
- Thiamin monophosphate => Thiamine. Thiamin monophosphate + H2O <=> Thiamine + Orthophosphate (R02135, EC 3.1.3.100). Catalysed by ribosome biogenesis GTPase / thiamine phosphate phosphatase: MCYN0203 (MCYN_0203).
- Thiamin diphosphate => Thiamin monophosphate. Thiamin diphosphate + H2O <=> Thiamin monophosphate + Orthophosphate (R00615, EC 3.6.1.-). Catalysed by ribosome biogenesis GTPase / thiamine phosphate phosphatase: MCYN0203.
- Thiamin diphosphate => Thiamin triphosphate. Thiamin diphosphate + ADP <=> Thiamin triphosphate + AMP (R11319, EC 2.7.4.3). Catalysed by adenylate kinase: MCYN0050 (MCYN_0050).

This pathway is Thiamine metabolism - Mycoplasmopsis cynos.
KEGG pathway mcy00730
Class: Metabolism > Metabolism of cofactors and vitamins
